CDP-diacylglycerol biosynthesis in Ancylobacter novellus DSM 506

Class: Phospholipid metabolism. Proteins placed by automatic annotation (unreviewed entries).

Sub-pathway: CDP-diacylglycerol from sn-glycerol 3-phosphate
Step 3 of 3: phosphatidate cytidylyltransferase (EC 2.7.7.41). Genes: Snov_1833 (D6ZYM5)
  a 1,2-diacyl-sn-glycero-3-phosphate + CTP + H(+) = a CDP-1,2-diacyl-sn-glycerol + diphosphate [RHEA:16229]
